Pentose phosphate pathway in Keratinibaculum paraultunense KD-1

Genome GCF_016767175.1 (Tissierellia); 4 of 8 orthologous groups present.

- Pgl, 6-phosphogluconolactonase (COG0363; EC 3.1.1.31): JL105_RS06685 (WP_132026742.1, 241 aa)
- Rpe, Ribulose-5-phosphate 3-epimerase (COG0036; EC 5.1.3.1): JL105_RS05670 (WP_132027136.1, 215 aa)
- RpiB, Ribose 5-phosphate isomerase B (COG0698; EC 5.3.1.6): JL105_RS08315 (WP_132028122.1, 145 aa)
- TalB, Transaldolase (COG0176; EC 2.2.1.2): JL105_RS08380 (WP_132028146.1, 214 aa)
Not found in this genome: Zwf (COG0364), Gnd (COG0362), RpiA (COG0120), TktA (COG0021)
